Organism: Peptoniphilus harei ACS-146-V-Sch2b. Proteins placed by automatic annotation (unreviewed entries).

Sub-pathway: (R)-lactate from methylglyoxal
Step 2 of 2: hydroxyacylglutathione hydrolase (EC 3.1.2.6). Genes: gloB (HMPREF9286_0210, E4KZX6)
  an S-(2-hydroxyacyl)glutathione + H2O = a 2-hydroxy carboxylate + glutathione + H(+) [RHEA:21864]

Pathway: methylglyoxal degradation (secondary metabolite metabolism) in Peptoniphilus harei ACS-146-V-Sch2b.
